Biosynthesis of various plant secondary metabolites - Aeromicrobium chenweiae
KEGG pathway aez00999
Organism: Aeromicrobium chenweiae (Prokaryotes > Bacteria > Actinomycetota > Aeromicrobium)
Projected from a reference pathway through KEGG orthologs, so not all of it need apply to this organism.
Class: Metabolism > Biosynthesis of other secondary metabolites

[Reactions]
  L-Methionine => S-Adenosyl-L-methionine. Orthophosphate + Diphosphate + S-Adenosyl-L-methionine <=> ATP + L-Methionine + H2O (R00177, EC 2.5.1.6). Catalysed by S-adenosylmethionine synthetase: C3E78_10175.
  cis-beta-D-Glucosyl-2-hydroxycinnamate => cis-2-Hydroxycinnamate. cis-beta-D-Glucosyl-2-hydroxycinnamate + H2O <=> cis-2-Hydroxycinnamate + D-Glucose (R04998, EC 3.2.1.21). Catalysed by beta-glucosidase: C3E78_05200, C3E78_07730; beta-glucosidase: C3E78_11205.
